Degradation of flavonoids - Rhizobium binxianense
KEGG pathway rbin00946
Organism: Rhizobium binxianense (Prokaryotes > Bacteria > Alphaproteobacteria > Rhizobium)
Genes are placed on KEGG's reference pathway by orthology. The organism may not use every step.
Class: Metabolism > Biosynthesis of other secondary metabolites

Reactions:
- Daidzin => Daidzein. Daidzin + H2O <=> Daidzein + beta-D-Glucose (R13051, EC 3.2.1.21). Catalysed by beta-glucosidase: PO860_17625.
- Genistin => Genistein. Genistin + H2O <=> Genistein + beta-D-Glucose (R13052, EC 3.2.1.21). Catalysed by beta-glucosidase: PO860_17625.
- Isoquercitrin => Quercetin. Isoquercitrin + H2O <=> Quercetin + beta-D-Glucose (R13065, EC 3.2.1.21). Catalysed by beta-glucosidase: PO860_17625.
- Naringenin 7-O-beta-D-glucoside => Naringenin. Naringenin 7-O-beta-D-glucoside + H2O <=> Naringenin + beta-D-Glucose (R13081, EC 3.2.1.21). Catalysed by beta-glucosidase: PO860_17625.
